# Protein modification > dephosphorylation > serine/threonine protein phosphatase superfamily > PPP Fe-Zn-dependent phosphatase families > SLP phosphatase

Organism: Galdieria sulphuraria
Source: MapMan bin assignment (Mercator4 X4, Ensembl Plants 39)

Genes assigned to this bin (1):
- Gasu_02510 (hydrolase, putative)

Identifier: 18.10.1.1.8
Parent bin: Protein modification > dephosphorylation > serine/threonine protein phosphatase superfamily > PPP Fe-Zn-dependent phosphatase families
